Pathway: Styrene degradation - Xanthomonas sp. SS
KEGG pathway xas00643
Organism: Xanthomonas sp. SS (Prokaryotes > Bacteria > other Gammaproteobacteria > Xanthomonas)
Genes are placed on KEGG's reference pathway by orthology. The organism may not use every step.
Class: Metabolism > Xenobiotics biodegradation and metabolism

[Reactions]
  Homogentisate => 4-Maleylacetoacetate. Homogentisate + Oxygen <=> 4-Maleylacetoacetate (R02519, EC 1.13.11.5). Catalysed by homogentisate 1,2-dioxygenase: HEP74_03855.
  4-Maleylacetoacetate <=> 4-Fumarylacetoacetate (R03181, EC 5.2.1.2). Catalysed by maleylacetoacetate isomerase: HEP74_03556.
  4-Fumarylacetoacetate => Fumarate + Acetoacetate. Acetoacetate + Fumarate <=> 4-Fumarylacetoacetate + H2O (R01364, EC 3.7.1.2). Catalysed by fumarylacetoacetate (FAA) hydrolase: HEP74_03557.
  Acrylamide => Acrylic acid. Acrylic acid + Ammonia <=> Acrylamide + H2O (R05551, EC 3.5.1.4). Catalysed by amidase: HEP74_03169.
  2-Phenylacetamide => Phenylacetic acid. 2-Phenylacetamide + H2O <=> Phenylacetic acid + Ammonia (R02540, EC 3.5.1.4). Catalysed by amidase: HEP74_03169.
